Organism: Actinidia chinensis
Source: MapMan bin assignment (PLAZA 5.0)

Genes assigned to this bin (3):
- Actinidia32128
- Actinidia39747
- Actinidia09018

MapMan bin: Protein biosynthesis > ribosome biogenesis > large ribosomal subunit (LSU) > LSU proteome > component RPL28
Identifier: 17.1.2.1.29
Parent bin: Protein biosynthesis > ribosome biogenesis > large ribosomal subunit (LSU) > LSU proteome
